Organism: Paraburkholderia susongensis. Proteins placed by automatic annotation (unreviewed entries).

Member: glucose-1-phosphate adenylyltransferase (EC 2.7.7.27). Genes: glgC (SAMN06265784_102690, A0A1X7JIA3)
  alpha-D-glucose 1-phosphate + ATP + H(+) = ADP-alpha-D-glucose + diphosphate [RHEA:12120]
Member: starch synthase (EC 2.4.1.21). Genes: glgA (SAMN06265784_102691, A0A1X7JJ90)
  [(1->4)-alpha-D-glucosyl](n) + ADP-alpha-D-glucose = [(1->4)-alpha-D-glucosyl](n+1) + ADP + H(+) [RHEA:18189]
Other members. Genes: glgB (SAMN06265784_11727, A0A1X7M371)

Pathway: glycogen biosynthesis (glycan biosynthesis) in Paraburkholderia susongensis.
